Organism: Staphylococcus pragensis. Proteins placed by automatic annotation (unreviewed entries).

Member: glycerol-3-phosphate dehydrogenase [NAD(P)(+)] (EC 1.1.1.94); glycerol-3-phosphate dehydrogenase (NAD(+)) (EC 1.1.1.8). Genes: gpsA (E2558_03970, A0A4Z1BAY2)
  sn-glycerol 3-phosphate + NAD(+) = dihydroxyacetone phosphate + NADH + H(+) [RHEA:11092]
  sn-glycerol 3-phosphate + NADP(+) = dihydroxyacetone phosphate + NADPH + H(+) [RHEA:11096]
Member: heptaprenylglyceryl phosphate synthase (EC 2.5.1.n9). Genes: pcrB (E2558_08925, A0A4Z1BLD0)
  sn-glycerol 1-phosphate + all-trans-heptaprenyl diphosphate = 3-heptaprenyl-sn-glycero-1-phosphate + diphosphate [RHEA:33495]

Pathway: glycerophospholipid metabolism (membrane lipid metabolism) in Staphylococcus pragensis.
